Complex: Predicted complex LRRTM3-LRRTM4-SHOC2-ZNF426
Organism: Homo sapiens
Complex Portal accession: CPX-15850

Components:
LRRTM4 (Leucine-rich repeat transmembrane neuronal protein 4, UniProt Q86VH4)
LRRTM3 (Leucine-rich repeat transmembrane neuronal protein 3, UniProt Q86VH5)
ZNF426 (Zinc finger protein 426, UniProt Q9BUY5)
SHOC2 (Leucine-rich repeat protein SHOC-2, UniProt Q9UQ13)

hu.MAP: huMAP3_11317.1
Evidence: machine learning method evidence used in automatic assertion (ECO:0008004)